# D-Amino acid metabolism - Pseudodesulfovibrio methanolicus
KEGG pathway pmen00470
Organism: Pseudodesulfovibrio methanolicus (Prokaryotes > Bacteria > Thermodesulfobacteriota > Pseudodesulfovibrio)
Derived from the reference map by orthology, which does not show that the pathway is active here.
Only part of this genome's gene assignments is listed here.
Class: Metabolism > Metabolism of other amino acids

Reactions
  L-Alanine <=> D-Alanine (R00401, EC 5.1.1.1). Catalysed by alanine racemase: alr (V8V93_19440).
  D-Glutamine => D-Glutamate. D-Glutamine + H2O <=> D-Glutamate + Ammonia (R01579, EC 3.5.1.2). Catalysed by phosphoribosylformylglycinamidine synthase subunit PurQ / glutaminase: V8V93_12560.
  D-Glutamate => UDP-N-acetylmuramoyl-L-alanyl-D-glutamate. ATP + UDP-N-acetylmuramoyl-L-alanine + D-Glutamate <=> ADP + Orthophosphate + UDP-N-acetylmuramoyl-L-alanyl-D-glutamate (R02783, EC 6.3.2.9). Catalysed by UDP-N-acetylmuramoylalanine--D-glutamate ligase: murD (V8V93_18790).
  L-Glutamate <=> D-Glutamate (R00260, EC 5.1.1.3). Catalysed by glutamate racemase: murI (V8V93_01920).
  LL-2,6-Diaminoheptanedioate <=> meso-2,6-Diaminoheptanedioate (R02735, EC 5.1.1.7). Catalysed by diaminopimelate epimerase: dapF (V8V93_04565).
  meso-2,6-Diaminoheptanedioate => L-Lysine. meso-2,6-Diaminoheptanedioate <=> L-Lysine + CO2 (R00451, EC 4.1.1.20). Catalysed by diaminopimelate decarboxylase: lysA (V8V93_12200).
